A KEGG organism pathway
Organism: Corynebacterium glaucum (Prokaryotes > Bacteria > Actinomycetota > Corynebacterium)
Derived from the reference map by orthology, which does not show that the pathway is active here.

Reactions:
trans-3-Chloro-2-propene-1-ol => trans-3-Chloroallyl aldehyde. trans-3-Chloro-2-propene-1-ol + NAD+ <=> trans-3-Chloroallyl aldehyde + NADH + H+ (R05233, EC 1.1.1.1). Catalysed by alcohol dehydrogenase, propanol-preferring: adh (CGLAU_11110).
cis-3-Chloro-2-propene-1-ol => cis-3-Chloroallyl aldehyde. cis-3-Chloro-2-propene-1-ol + NAD+ <=> cis-3-Chloroallyl aldehyde + NADH + H+ (R05234, EC 1.1.1.1). Catalysed by alcohol dehydrogenase, propanol-preferring: adh.

This pathway is Chloroalkane and chloroalkene degradation - Corynebacterium glaucum.
KEGG pathway cgv00625
Class: Metabolism > Xenobiotics biodegradation and metabolism
